16bestgem Heterosigma akashiwo: guanosine nucleotides degradation II
Organism: Heterosigma akashiwo
4 reactions and 17 genes.

- GMP + H2O → guanosine + phosphate in the cytosol. Guanosine 5'-monophosphate phosphohydrolase, encoded by (H_akashiwo_Contig1120_6_1) or (H_akashiwo_Contig98_28_1) or (H_akashiwo_Contig403_12_1) or (H_akashiwo_Contig1385_6_1) or (H_akashiwo_Contig801_1_1) or (H_akashiwo_Contig1103_7_1) or (H_akashiwo_Contig295_1_1 and H_akashiwo_Contig541_12_1 and H_akashiwo_Contig36_52_1) or (H_akashiwo_Contig1297_8_1 and H_akashiwo_Contig1372_4_2).
- H2O + guanosine → D-ribofuranose + guanine in the cytosol. guanosine hydrolase, encoded by (H_akashiwo_Contig496_11_1 and H_akashiwo_Contig496_8_1) or (H_akashiwo_Contig28_52_1).
- H+ + H2O + guanine → ammonium + xanthine in the cytosol. Guanine aminohydrolase, encoded by (H_akashiwo_Contig2149_1_1) or (H_akashiwo_Contig704_1_1).
- xanthine + NAD+ + H2O ⇌ urate + NADH + H+ in the cytosol. xanthine:NAD+ oxidoreductase, encoded by H_akashiwo_Contig1355_3_1.